Phosphatidylserine biosynthesis in Aleadryas rufinucha

Class: Phospholipid metabolism. Proteins placed by automatic annotation (unreviewed entries).

Member: L-serine-phosphatidylethanolamine phosphatidyltransferase (EC 2.7.8.29). Genes: Ptdss1_0 (ALERUF_R07161, A0A7K8HDJ6)
  a 1,2-diacyl-sn-glycero-3-phosphoethanolamine + L-serine = a 1,2-diacyl-sn-glycero-3-phospho-L-serine + ethanolamine [RHEA:27606]
  1-(1Z-octadecenyl)-2-(9Z-octadecenoyl)-sn-glycero-3-phosphoethanolamine + L-serine = 1-(1Z-octadecenyl)-2-(9Z-octadecenoyl)-sn-glycero-3-phospho-L-serine + ethanolamine [RHEA:41600]
  1-hexadecanoyl-2-(9Z-octadecenoyl)-sn-glycero-3-phosphoethanolamine + L-serine = 1-hexadecanoyl-2-(9Z-octadecenoyl)-sn-glycero-3-phospho-L-serine + ethanolamine [RHEA:41484]
  1-octadecanoyl-2-(5Z,8Z,11Z,14Z)-eicosatetraenoyl-sn-glycero-3-phosphoethanolamine + L-serine = 1-octadecanoyl-2-(5Z,8Z,11Z,14Z)-eicosatetraenoyl-sn-glycero-3-phosphoserine + ethanolamine [RHEA:41500]
  1-octadecanoyl-2-(9Z-octadecenoyl)-sn-glycero-3-phosphoethanolamine + L-serine = 1-octadecanoyl-2-(9Z-octadecenoyl)-sn-glycero-3-phospho-L-serine + ethanolamine [RHEA:40795]
  1-(1Z-octadecenyl)-2-(4Z,7Z,10Z,13Z,16Z,19Z-docosahexaenoyl)-sn-glycero-3-phosphoethanolamine + L-serine = 1-(1Z-octadecenyl)-2-(4Z,7Z,10Z,13Z,16Z,19Z-docosahexaenoyl)-sn-glycero-3-phospho-L-serine + ethanolamine [RHEA:41496]
  1-hexadecanoyl-2-(4Z,7Z,10Z,13Z,16Z,19Z-docosahexaenoyl)-sn-glycero-3-phosphoethanolamine + L-serine = 1-hexadecanoyl-2-(4Z,7Z,10Z,13Z,16Z,19Z-docosahexaenoyl)-sn-glycero-3-phosphoserine + ethanolamine [RHEA:41488]
  1-octadecanoyl-2-(4Z,7Z,10Z,13Z,16Z,19Z-docosahexaenoyl)-sn-glycero-3-phosphoethanolamine + L-serine = 1-octadecanoyl-2-(4Z,7Z,10Z,13Z,16Z,19Z-docosahexaenoyl)-sn-glycero-3-phosphoserine + ethanolamine [RHEA:41492]
  1-(1Z-octadecenyl)-2-(5Z,8Z,11Z,14Z- eicosatetraenoyl)-sn-glycero-3-phosphoethanolamine + L-serine = 1-(1Z-octadecenyl)-2-(5Z,8Z,11Z,14Z-eicosatetraenoyl)-sn-glycero-3-phospho-L-serine + ethanolamine [RHEA:41604]
Member: L-serine-phosphatidylethanolamine phosphatidyltransferase (EC 2.7.8.29). Genes: Ptdss1_1 (ALERUF_R11471, A0A7K8HWH6)
  a 1,2-diacyl-sn-glycero-3-phosphoethanolamine + L-serine = a 1,2-diacyl-sn-glycero-3-phospho-L-serine + ethanolamine [RHEA:27606]
  a 1,2-diacyl-sn-glycero-3-phosphocholine + L-serine = a 1,2-diacyl-sn-glycero-3-phospho-L-serine + choline [RHEA:45088]
